Fat digestion and absorption - Zalophus californianus (California sea lion)
KEGG pathway zca04975
Organism: Zalophus californianus (California sea lion) (Eukaryotes > Animals > Mammals > Carnivora)
Genes are placed on KEGG's reference pathway by orthology. The organism may not use every step.
Class: Organismal Systems > Digestive system

Fat is an important energy source from food. More than 95% of dietary fat is long-chain triacylglycerols (TAG), the remaining being phospholipids (4.5%) and sterols. In the small intestine lumen, dietary TAG is hydrolyzed to fatty acids (FA) and monoacylglycerols (MAG) by pancreatic lipase. These products are then emulsified with the help of phospholipids (PL) and bile acids (BA) present in bile to form micelles. Free FAs and MAGs are taken up by the enterocyte where they are rapidly resynthesized in endoplasmic reticulum (ER) to form TAG. PLs from the diet as well as bile - mainly LPA - too are absorbed by the enterocyte and are acylated to form phosphatidic acid (PA), which is also converted into TAG. Absorbed cholesterol (CL) is acylated to cholesterol esters (CE). Within the ER, TAG joins CE and apolipoprotein B (ApoB) to form chylomicrons that enter circulation through the lymph.

[Interactions and regulation (reference wiring, genes placed by orthology)]
* FABP2 binds Fatty acid.
* FABP1 binds Fatty acid.

[Genes]
* CD36 (113911048): platelet glycoprotein 4 isoform X1 [K06259]
* NPC1L1 (113911137): NPC1-like intracellular cholesterol transporter 1 [K14461]
* SCARB1 (113912297): scavenger receptor class B member 1 isoform X1 [K13885]
* PLA2G1B (113912807): phospholipase A2 isoform X1 [K01047; EC 3.1.1.4]
* PLA2G3 (113913331): group 3 secretory phospholipase A2 [K01047; EC 3.1.1.4]
* DGAT2 (113914191): diacylglycerol O-acyltransferase 2 [K11160; EC 2.3.1.20, 2.3.1.75]
* ACAT1 (113914278): acetyl-CoA acetyltransferase, mitochondrial [K00626; EC 2.3.1.9]
* APOA4 (113914552): apolipoprotein A-IV [K08760]
* APOA1 (113915030): apolipoprotein A-I [K08757]
* MOGAT2 (113915136): 2-acylglycerol O-acyltransferase 2 [K14457; EC 2.3.1.22]
* 113915369: group IIE secretory phospholipase A2 isoform X1 [K01047; EC 3.1.1.4]
* SLC27A1 (113918211): long-chain fatty acid transport protein 1 [K08745; EC 6.2.1.-]
* PLPP2 (113918263): phospholipid phosphatase 2 isoform X1 [K01080; EC 3.1.3.4, 3.1.3.113, 3.1.3.114, 3.1.3.115]
* PNLIPRP1 (113921025): inactive pancreatic lipase-related protein 1 [K14074; EC 3.1.1.3]
* PNLIP (113923362): pancreatic triacylglycerol lipase isoform X1 [K14073; EC 3.1.1.3]
* 113923374: pancreatic lipase-related protein 2 [K14075; EC 3.1.1.3]
* PLA2G12B (113923476): group XIIB secretory phospholipase A2-like protein isoform X1 [K01047; EC 3.1.1.4]
* LIPF (113923515): gastric triacylglycerol lipase isoform X1 [K14452; EC 3.1.1.3]
* FABP2 (113924166): fatty acid-binding protein, intestinal [K08751]
* PLA2G12A (113924303): group XIIA secretory phospholipase A2 isoform X1 [K01047; EC 3.1.1.4]
* MTTP (113924669): microsomal triglyceride transfer protein large subunit [K14463]
* DGAT1 (113926178): diacylglycerol O-acyltransferase 1 isoform X1 [K11155; EC 2.3.1.20, 2.3.1.75, 2.3.1.76]
* AGPAT1 (113926532): 1-acyl-sn-glycerol-3-phosphate acyltransferase alpha [K13509; EC 2.3.1.51]
* ACAT2 (113926664): acetyl-CoA acetyltransferase, cytosolic [K00626; EC 2.3.1.9]
* PLA2G2C (113927001): LOW QUALITY PROTEIN: putative inactive group IIC secretory phospholipase A2 [K01047; EC 3.1.1.4]
* CLPS (113927146): colipase [K14460]
* PLPP1 (113928744): phospholipid phosphatase 1 isoform X1 [K01080; EC 3.1.3.4, 3.1.3.113, 3.1.3.114, 3.1.3.115]
* PLPP3 (113929726): phospholipid phosphatase 3 [K01080; EC 3.1.3.4, 3.1.3.113, 3.1.3.114, 3.1.3.115]
* 113933017: group 10 secretory phospholipase A2-like [K01047; EC 3.1.1.4]
* MOGAT3 (113933657): 2-acylglycerol O-acyltransferase 3 [K14456; EC 2.3.1.20, 2.3.1.22]
* ABCA1 (113934154): phospholipid-transporting ATPase ABCA1 isoform X1 [K05641]
* SLC27A4 (113934392): long-chain fatty acid transport protein 4 [K08745; EC 6.2.1.-]
* AGPAT2 (113934614): 1-acyl-sn-glycerol-3-phosphate acyltransferase beta isoform X1 [K13509; EC 2.3.1.51]
* CEL (113935020): bile salt-activated lipase [K12298; EC 3.1.1.3, 3.1.1.13]
* GOT2 (113936390): aspartate aminotransferase, mitochondrial isoform X1 [K14455; EC 2.6.1.1]
* FABP1 (113936981): fatty acid-binding protein, liver [K08750]
* APOB (113937492): apolipoprotein B-100 isoform X1 [K14462]
* PLA2G2F (113937702): group IIF secretory phospholipase A2 isoform X1 [K01047; EC 3.1.1.4]
* ABCG8 (113937720): LOW QUALITY PROTEIN: ATP-binding cassette sub-family G member 8 [K05684]
* ABCG5 (113937721): LOW QUALITY PROTEIN: ATP-binding cassette sub-family G member 5 [K05683]
* PLA2G2D (113938253): group IID secretory phospholipase A2 [K01047; EC 3.1.1.4]
* PLA2G5 (113939618): phospholipase A2 group V [K01047; EC 3.1.1.4]
* 118356023: putative diacylglycerol O-acyltransferase 2-like protein DGAT2L7P [K14457; EC 2.3.1.22]

[Compounds on the reference map, across all species]
CoA; Acyl-CoA; Fatty acid; Diacylglycerol; Cholesterol; Phosphatidate; Triacylglycerol; 1-Acyl-sn-glycerol 3-phosphate; Phospholipid; Bile salt; 1-Acylglycerol; 2-Acylglycerol; Cholesterol ester

[Related pathways]
* Glycerolipid metabolism; Tight junction; Pancreatic secretion; Bile secretion
